Lipoprotein biosynthesis (signal peptide cleavage) in Botrimarina hoheduenensis

Class: Protein modification. Proteins placed by automatic annotation (unreviewed entries).

Other members. Genes: lspA (Pla111_28660, A0A5C5VXW4)
